Purine nucleoside salvage in Hymenobacter coccineus

Class: Purine metabolism. Proteins placed by automatic annotation (unreviewed entries).

Other members. Genes: BEN49_06625 (A0A1G1THT7)
